Organism: Manihot esculenta
Source: MapMan bin assignment (MapMan store resource 540)

Genes assigned to this bin (3):
- LOC110609127 (elongation factor G-1, chloroplastic)
- LOC110628716 (elongation factor G-2, chloroplastic)
- LOC110630149 (elongation factor G-1, mitochondrial)

MapMan bin: Protein biosynthesis > organelle machinery > translation elongation > elongation factor (EF-G)
Identifier: 17.6.4.3
Parent bin: Protein biosynthesis > organelle machinery > translation elongation
